Organism: Piscibacillus halophilus. Proteins placed by automatic annotation (unreviewed entries).

Sub-pathway: (S)-malate from isocitrate
Step 2 of 2: malate synthase (EC 2.3.3.9). Genes: SAMN05216362_11056 (A0A1H9EVG9)
  glyoxylate + acetyl-CoA + H2O = (S)-malate + CoA + H(+) [RHEA:18181]

Pathway: glyoxylate cycle (carbohydrate metabolism) in Piscibacillus halophilus.
